Nucleotide metabolism > pyrimidines > de novo biosynthesis > aspartate transcarbamoylase
Zostera marina, MapMan bin assignment (PLAZA 5.0)

Identifier: 6.2.1.2
Parent bin: Nucleotide metabolism > pyrimidines > de novo biosynthesis

Genes assigned to this bin (1):
- Zosma03g29550
